EMBL GEMs Oceanobacillus oncorhynchi Oc5: genome-scale metabolic model of Oceanobacillus oncorhynchi Oc5
Built automatically with CarveMe from the RefSeq genome (Machado et al. 2018, PMID 30192979).

The model has 1646 reactions, 1124 metabolites and 953 genes. Metabolites by compartment: cytosol 779, extracellular space 192, periplasm 153.
The model file names no subsystems; reactions are grouped by the subsystem or pathway that their identifiers have in BiGG, VMH, KEGG or MetaCyc, so a group may be only a fragment of its pathway.

Subsystems (reactions, genes):
- Exchange and demand reactions: 190, 0
- Transport, Inner Membrane: 112, 70
- Cell Envelope Biosynthesis: 111, 40
- Transport: 108, 136
- Glycerophospholipid metabolism: 86, 13
- Alternate Carbon Metabolism: 85, 86
- Cofactor and Prosthetic Group Biosynthesis: 85, 84
- Nucleotide Salvage Pathway: 78, 48
- Transport, Outer Membrane Porin: 75, 3
- Transport, extracellular: 57, 44
- Membrane Lipid Metabolism: 46, 19
- Inorganic Ion Transport and Metabolism: 28, 10
- Reactions with no subsystem: 27, 21
- Arginine and proline metabolism: 23, 25
- Amino acids and related molecules: 23, 21
- Methionine Metabolism: 23, 14
- Glycolysis / Gluconeogenesis: 23, 40
- Tyrosine, Tryptophan, and Phenylalanine Metabolism: 21, 26
- Valine, leucine, and isoleucine metabolism: 20, 19
- Purine and Pyrimidine Biosynthesis: 20, 23
- Transport, Outer Membrane: 19, 2
- Murein Recycling: 19, 10
- Carbohydrates and related molecules: 16, 18
- Oxidative Phosphorylation: 15, 23
- Threonine and Lysine Metabolism: 14, 18
- Citric Acid Cycle: 13, 20
- Cysteine Metabolism: 13, 17
- Histidine metabolism: 13, 18
- Pyruvate metabolism: 12, 12
- Glycine and Serine Metabolism: 12, 13
- Pentose phosphate pathway: 12, 15
- Murein Biosynthesis: 10, 7
- Folate Metabolism: 9, 9
- Alanine and Aspartate Metabolism: 8, 11
- Phosphate and sulfur: 8, 3
- Anaplerotic Reactions: 8, 8
- Valine, leucine and isoleucine degradation: 7, 8
- Nucleotides and nucleic acids: 7, 5
- Lipids: 6, 7
- Butanoate metabolism: 6, 5
- Lysine metabolism: 6, 4
- Sterol Biosynthesis: 6, 3
- Vitamins and Cofactor Biosynthesis: 5, 3
- Pyrimidine metabolism: 5, 5
- Glutamate metabolism: 5, 8
- Glyoxylate and dicarboxylate metabolism: 5, 6
- Nitrogen metabolism: 5, 1
- PHAs Metabolism: 4, 0
- 4 hydroxyphenylacetate catabolism: 4, 4
- Methylglyoxal Metabolism: 4, 9
- Starch and sucrose metabolism: 4, 3
- Coenzymes and prosthetic groups: 4, 4
- NAD Metabolism: 4, 3
- Fatty Acid Degradation: 3, 7
- Propanoate metabolism: 3, 3
- Nucleotide Metabolism: 3, 3
- TCA cycle: 3, 5
- Amino Acid Metabolism: 3, 5
- Glycerolipid metabolism: 3, 6
- Sulfur metabolism: 3, 2
- Purine metabolism: 3, 2
- Aromatic Compound degradation: 3, 1
- Aromatic Compounds Degradation, Toluene Pathway: 3, 1
- Pyrimidine catabolism: 3, 3
- Fatty acid activation: 3, 2
- Membrane bioenergetics: 3, 7
- Galactose metabolism: 3, 1
- Glucan Metabolism: 3, 1
- Glyoxylate Metabolism: 3, 3
- Central Metabolism: 3, 6
- 1 2 Propanediol Catabolism: 2, 2
- Tyrosine metabolism: 2, 3
- Nucleotides: 2, 3
- Glycine, serine and threonine metabolism: 2, 3
- Other Amino Acid Metabolism: 2, 2
- Secondary transporters: 2, 1
- Folate biosynthesis: 2, 2
- Riboflavin metabolism: 2, 2
- Fatty Acid Metabolism: 2, 0
- Fructose and mannose metabolism: 2, 5
- Energy Metabolism: 2, 0
- Glutathione metabolism: 2, 3
- Mannitol Metabolism: 2, 1
- Biomass and maintenance functions: 2, 3
- Pentose and glucuronate interconversions: 2, 2
- Ubiquinone and other terpenoid-quinone biosynthesis: 1, 1
- Benzoate degradation: 1, 1
- Urea cycle and metabolism of amino groups: 1, 1
- Alternate Carbon, Butanediol Metabolism: 1, 3
- Pyruvate Met: 1, 1
- Purine metabolism (De novo): 1, 2
- Stickland Reaction: 1, 1
- Redox Metabolism: 1, 1
- Phenylalanine, tyrosine and tryptophan biosynthesis: 1, 2
- Other function: 1, 1
- Phenylacetyl-CoA pathway: 1, 3
- Cellulose Metabolism: 1, 1
- Glycolysis: 1, 0
- One carbon pool by folate: 1, 1
- Membrane Metabolism: 1, 0
- Terpenoid backbone biosynthesis: 1, 2
- Citrate cycle (TCA cycle): 1, 1
- Channel-type facilitator: 1, 6
- Inositol phosphate metabolism: 1, 0
- Inositol Metabolism: 1, 2
- Nicotinate and nicotinamide metabolism: 1, 1
- Other: 1, 0
- Phenylalanine metabolism: 1, 0
- Respiration: 1, 1
- Calvin cycle/Pentose phosphate pathway: 1, 1
- Vitamin B6 metabolism: 1, 0
- Raffinose Metabolism: 1, 1
- Carbon fixation: 1, 0
- Alanine, aspartate and glutamate metabolism: 1, 1
- Oxidoreduction of electron transfer metabolites: 1, 1
- SUCC transport: 1, 1
- Cofactor and Prosthetic Group Metabolism: 1, 6
- Glycine, serine, alanine, and threonine metabolism: 1, 0
- Thiamine metabolism: 1, 2
- Tryptophan metabolism: 1, 3
- UREA CYCLE: 1, 7

Biomass reaction Biomass reaction: 0.000215957 10-Formyltetrahydrofolate + 0.497466 L-Alanine + 0.000215957 S-Adenosyl-L-methionine + 0.286451 L-Arginine + 0.233442 L-Asparagine + 0.233442 L-Aspartate + 52.4155 ATP + 0.00504062 Calcium + 0.00504062 Chloride + 0.000557809 Coenzyme A + 9.68419e-05 Co2+ + 0.129292 CTP + 0.000686609 Cu2+ + 0.0886878 L-Cysteine + 0.0253397 DATP + 0.0261638 DCTP + 0.0261638 DGTP + 0.0253397 DTTP + 0.000215957 Flavin adenine dinucleotide oxidized + 0.00650293 Fe2+ + 0.00756142 Fe3+ + 0.254849 L-Glutamine + 0.254849 L-Glutamate + 0.59329 Glycine + 0.208303 GTP + 47.0666 H2O + 0.0917461 L-Histidine + 0.281354 L-Isoleucine + 0.189029 Potassium + 0.436303 L-Leucine + 0.332324 L-Lysine + 0.148832 L-Methionine + 0.00840103 Magnesium + 0.000215957 5,10-Methylenetetrahydrofolate + 0.000669178 Mn2+ + 9.68419e-05 Menaquinol 8 + 0.00177318 Nicotinamide adenine dinucleotide + 0.000432883 Nicotinamide adenine dinucleotide phosphate + 0.179414 L-Phenylalanine + 0.214074 L-Proline + 0.000215957 Pyridoxal 5'-phosphate + 0.000215957 Riboflavin + 0.208977 L-Serine + 0.004201 Sulfate + 0.000215957 5,6,7,8-Tetrahydrofolate + 0.000215957 Thiamine diphosphate + 0.245675 L-Threonine + 0.0550478 L-Tryptophan + 0.133541 L-Tyrosine + 0.0968419 Undecaprenyl-diphospho-N-acetylmuramoyl-(N-acetylglucosamine)-L-ala-D-glu-meso-2,6-diaminopimeloyl-D-ala-D-ala + 0.139553 UTP + 0.409798 L-Valine + 0.000330231 Zinc => 52.2462 ADP + 52.2462 H+ + 52.242 Phosphate + 0.749462 Diphosphate